# RNA processing > mRNA silencing > miRNA pathway > DCL1-HYL1 miRNA biogenesis complex > endoribonuclease component DCL1

Organism: Brassica rapa
Source: MapMan bin assignment (PLAZA 5.0)

Genes assigned to this bin (1):
- BraA10t42365Z

Identifier: 16.9.2.1.1
Parent bin: RNA processing > mRNA silencing > miRNA pathway > DCL1-HYL1 miRNA biogenesis complex
